Organism: Cajanus cajan

Inferred computationally, by protein orthology, from the curated rice pathway; names of forms and residue numbers follow that pathway's proteins.

Steps:

1. Aspartate aminotransferase
L-Glu + OA -> L-Asp + 2OG
Location: cytosol
Catalyst: aspartate transaminase, L-aspartate:2-oxoglutarate transaminase activity (EC 2.6.1.1)
Where:
  L-Glu = L-glutamate(1-)
  OA = oxaloacetate(2-)
  L-Asp = L-aspartate(1-)
  2OG = 2-oxoglutarate(2-)
  aspartate transaminase = any of C.cajan_23419, C.cajan_31892, C.cajan_11087, Homologues of aminotransferase (LOC_Os01g65090)
  Homologues of aminotransferase (LOC_Os01g65090) = any of C.cajan_32087, C.cajan_19472
Follows, from another pathway: Asparaginase
Leads on, in another pathway, to: Formation of L-Asn catalyzed by asparagine synthase

Participating genes (5): C.cajan_11087, C.cajan_19472, C.cajan_23419, C.cajan_31892, C.cajan_32087

Name of the pathway: Aspartate biosynthesis I
Plant Reactome R-CCA-1119281; GO: L-aspartate biosynthetic process (GO:0006532)

Part of: Amino acid biosynthesis